EMBL GEMs Thalassobius mediterraneus CECT 5383: Cysteine Metabolism
Organism: Thalassobius mediterraneus CECT 5383
9 reactions and 15 genes.
The model file names no subsystems; reactions are grouped by the subsystem or pathway that their identifiers have in BiGG, VMH, KEGG or MetaCyc, so a group may be only a fragment of its pathway.

reaction | equation | compartment | EC | gene rule | PMID
Alanyl aminopeptidase (cys-gly) | Cys-Gly + H2O => L-Cysteine + Glycine | cytosol | 3.4.13.18 | WP_058317379.1 or WP_058319351.1 or WP_058319737.1 | -
Cysteine synthase  Thiosulfate | O-Acetyl-L-serine + Reduced thioredoxin + Thiosulfate <=> Acetate + L-Cysteine + H+ + Sulfite + Oxidized thioredoxin | cytosol | 2.5.1.47, 2.5.1.49, 4.2.99.8 | - | -
Sulfate adenyltransferase | ATP + GTP + H2O + Sulfate => Adenosine 5'-phosphosulfate + GDP + Phosphate + Diphosphate | cytosol | 2.7.7.4 | WP_058317645.1 | -
Adenylyl-sulfate kinase | Adenosine 5'-phosphosulfate + ATP => ADP + H+ + 3'-Phosphoadenylyl sulfate | cytosol | 2.7.1.25 | WP_058318493.1 | -
Phosphoadenylyl-sulfate reductase (thioredoxin) | 3'-Phosphoadenylyl sulfate + Reduced thioredoxin => 2 H+ + Adenosine 3',5'-bisphosphate + Sulfite + Oxidized thioredoxin | cytosol | 1.8.4.8 | WP_058317836.1 or WP_058318759.1 or WP_058319534.1 | -
3',5'-bisphosphate nucleotidase | H2O + Adenosine 3',5'-bisphosphate => AMP + Phosphate | cytosol | 3.1.3.7 | WP_058318440.1 or WP_058319194.1 or WP_058319857.1 | -
Phosphoadenylyl-sulfate reductase (glutaredoxin) | Glutaredoxin (reduced) + 3'-Phosphoadenylyl sulfate => Glutaredoxin (oxidized) + 2 H+ + Adenosine 3',5'-bisphosphate + Sulfite | cytosol | 1.8.4.8 | WP_058319588.1 | -
Serine O-acetyltransferase | Acetyl-CoA + L-Serine <=> O-Acetyl-L-serine + CoA | cytosol | 2.3.1.30 | WP_058319062.1 | -
Cysteine synthase | O-Acetyl-L-serine + Hydrogen sulfide => Acetate + L-Cysteine + H+ | cytosol | 2.5.1.65 | WP_058317495.1 or WP_058317859.1 | -